ZMYM3: predicted functional interactions
Reactome functional interaction network. Organism: Homo sapiens.

ZMYM3 has a predicted functional interaction (classifier score) with ZMYM4 (0.98).